Organism: Trochodendron aralioides
Source: MapMan bin assignment (PLAZA 5.0)

Genes assigned to this bin (2):
- TAR371G1198
- TAR629G0796

MapMan bin: Coenzyme metabolism > iron-sulfur cluster assembly machinery > cytosolic CIA system > assembly phase > electron donor complex > component DRE2
Identifier: 7.11.3.1.1.1
Parent bin: Coenzyme metabolism > iron-sulfur cluster assembly machinery > cytosolic CIA system > assembly phase > electron donor complex
